L-lysine biosynthesis via DAP pathway in Methanohalophilus halophilus

Class: Amino-acid biosynthesis. Proteins placed by automatic annotation (unreviewed entries).

Sub-pathway: (S)-tetrahydrodipicolinate from L-aspartate
Step 1 of 4: aspartate kinase (EC 2.7.2.4). Genes: BHR79_02405 (A0A1L3Q0Y7)
  L-aspartate + ATP = 4-phospho-L-aspartate + ADP [RHEA:23776]
Step 2 of 4: aspartate-semialdehyde dehydrogenase (EC 1.2.1.11). Genes: asd (BHR79_07670, A0A1L3Q3C4)
  L-aspartate 4-semialdehyde + phosphate + NADP(+) = 4-phospho-L-aspartate + NADPH + H(+) [RHEA:24284]
Step 3 of 4: 4-hydroxy-tetrahydrodipicolinate synthase (EC 4.3.3.7). Genes: dapA (BHR79_07455, A0A1L3Q3A5)
  L-aspartate 4-semialdehyde + pyruvate = (2S,4S)-4-hydroxy-2,3,4,5-tetrahydrodipicolinate + H2O + H(+) [RHEA:34171]
Step 4 of 4: 4-hydroxy-tetrahydrodipicolinate reductase (EC 1.17.1.8). Genes: dapB (BHR79_07450, A0A1L3Q390)
  (S)-2,3,4,5-tetrahydrodipicolinate + NAD(+) + H2O = (2S,4S)-4-hydroxy-2,3,4,5-tetrahydrodipicolinate + NADH + H(+) [RHEA:35323]
  (S)-2,3,4,5-tetrahydrodipicolinate + NADP(+) + H2O = (2S,4S)-4-hydroxy-2,3,4,5-tetrahydrodipicolinate + NADPH + H(+) [RHEA:35331]

Sub-pathway: L-lysine from DL-2,6-diaminopimelate
Step 1 of 1: diaminopimelate decarboxylase (EC 4.1.1.20). Genes: lysA (BHR79_09095, A0A1L3Q429)
  meso-2,6-diaminopimelate + H(+) = L-lysine + CO2 [RHEA:15101]
